NAD(+) biosynthesis in Streptomyces xinghaiensis

Class: Cofactor biosynthesis. Proteins placed by automatic annotation (unreviewed entries).

Sub-pathway: iminoaspartate from L-aspartate (oxidase route)
Step 1 of 1: L-aspartate oxidase (EC 1.4.3.16). Genes: SFRA_017235 (A0A420V2I6)
  L-aspartate + O2 = iminosuccinate + H2O2 [RHEA:25876]

Sub-pathway: nicotinate D-ribonucleotide from nicotinate
Step 1 of 1: nicotinate phosphoribosyltransferase (EC 6.3.4.21). Genes: SFRA_004795 (A0A3R7I639), SFRA_016095 (A0A420V1U5)
  5-phospho-alpha-D-ribose 1-diphosphate + nicotinate + ATP + H2O = nicotinate beta-D-ribonucleotide + ADP + phosphate + diphosphate [RHEA:36163]

Sub-pathway: quinolinate from L-kynurenine
Step 2 of 3: kynureninase (EC 3.7.1.3). Genes: kynU (SFRA_029315, A0A3R7EJX3)
  L-kynurenine + H2O = anthranilate + L-alanine + H(+) [RHEA:16813]
  3-hydroxy-L-kynurenine + H2O = 3-hydroxyanthranilate + L-alanine + H(+) [RHEA:25143]

Sub-pathway: quinolinate from iminoaspartate
Step 1 of 1: quinolinate synthase (EC 2.5.1.72). Genes: nadA (SFRA_002660, A0A3R7G251)
  iminosuccinate + dihydroxyacetone phosphate = quinolinate + phosphate + 2 H2O + H(+) [RHEA:25888]

Sub-pathway: nicotinate D-ribonucleotide from quinolinate
Step 1 of 1: nicotinate-nucleotide diphosphorylase (carboxylating) (EC 2.4.2.19). Genes: SFRA_017240 (A0A420V2C4)
  nicotinate beta-D-ribonucleotide + CO2 + diphosphate = quinolinate + 5-phospho-alpha-D-ribose 1-diphosphate + 2 H(+) [RHEA:12733]

Sub-pathway: deamido-NAD(+) from nicotinate D-ribonucleotide
Step 1 of 1: nicotinate-nucleotide adenylyltransferase (EC 2.7.7.18). Genes: nadD (SFRA_000590, A0A420V8Y7)
  nicotinate beta-D-ribonucleotide + ATP + H(+) = deamido-NAD(+) + diphosphate [RHEA:22860]

Sub-pathway: NAD(+) from deamido-NAD(+) (L-Gln route)
Step 1 of 1: NAD(+) synthase (glutamine-hydrolyzing) (EC 6.3.5.1). Genes: nadE (SFRA_002235, A0A420VB01)
  deamido-NAD(+) + L-glutamine + ATP + H2O = L-glutamate + AMP + diphosphate + NAD(+) + H(+) [RHEA:24384]
